Organism: Solanum tuberosum
Source: MapMan bin assignment (Mercator4 v7, UniTato)

Genes assigned to this bin (1):
- Soltu.DM.07G000570

MapMan bin: Protein homeostasis > ubiquitin-proteasome system > ubiquitin-fold protein deconjugation > UBQ deconjugation > UBP deubiquitinase activities > deubiquitinase *(UBP23)
Identifier: 19.2.3.1.1.8
Parent bin: Protein homeostasis > ubiquitin-proteasome system > ubiquitin-fold protein deconjugation > UBQ deconjugation > UBP deubiquitinase activities
